Organism: Daucus carota
Source: MapMan bin assignment (PLAZA 5.0)

Genes assigned to this bin (1):
- DCAR_016232

MapMan bin: Amino acid metabolism > degradation > aromatic amino acid > aromatic-amino-acid aminotransferase
Identifier: 4.2.8.1
Parent bin: Amino acid metabolism > degradation > aromatic amino acid
